Organism: Linum usitatissimum
Source: PlantRegMap (part 3 of 5)
Method: promoter scan with the factor's binding motif, no further support

Genes with the motif in their promoter, continued:
Lus10021354.g, Lus10005690.g, Lus10032286.g, Lus10023945.g, Lus10018862.g, Lus10027102.g, Lus10041258.g, Lus10034136.g, Lus10036135.g, Lus10027947.g, Lus10006466.g, Lus10025853.g, Lus10017399.g, Lus10043039.g, Lus10006521.g, Lus10014418.g, Lus10014667.g, Lus10001613.g, Lus10035538.g, Lus10036730.g, Lus10034064.g, Lus10043330.g, Lus10010079.g, Lus10017229.g, Lus10035824.g,
Lus10035597.g, Lus10008787.g, Lus10030822.g, Lus10002720.g, Lus10010240.g, Lus10030357.g, Lus10030074.g, Lus10039682.g, Lus10017347.g, Lus10021266.g, Lus10035872.g, Lus10013048.g, Lus10019875.g, Lus10024250.g, Lus10038477.g, Lus10029266.g, Lus10018715.g, Lus10023237.g, Lus10028937.g, Lus10009804.g, Lus10003524.g, Lus10003398.g, Lus10015208.g, Lus10007524.g, Lus10009834.g,
Lus10034386.g, Lus10010521.g, Lus10038429.g, Lus10026201.g, Lus10008228.g, Lus10025314.g, Lus10043455.g, Lus10003936.g, Lus10007411.g, Lus10027272.g, Lus10018595.g, Lus10038466.g, Lus10026541.g, Lus10035647.g, Lus10026900.g, Lus10021589.g, Lus10015107.g, Lus10034973.g, Lus10016508.g, Lus10018929.g, Lus10043268.g, Lus10042273.g, Lus10024654.g, Lus10025883.g, Lus10002033.g,
Lus10031903.g, Lus10038414.g, Lus10006641.g, Lus10008301.g, Lus10013639.g, Lus10017435.g, Lus10000718.g, Lus10026569.g, Lus10019017.g, Lus10028170.g, Lus10003817.g, Lus10016750.g, Lus10022968.g, Lus10032921.g, Lus10041464.g, Lus10036745.g, Lus10024298.g, Lus10023826.g, Lus10019635.g, Lus10038917.g, Lus10028361.g, Lus10002355.g, Lus10031800.g, Lus10028338.g, Lus10020995.g,
Lus10026657.g, Lus10014866.g, Lus10018511.g, Lus10020746.g, Lus10000848.g, Lus10023717.g, Lus10041571.g, Lus10031689.g, Lus10017096.g, Lus10039290.g, Lus10002095.g, Lus10016652.g, Lus10038948.g, Lus10018307.g, Lus10028451.g, Lus10000374.g, Lus10032547.g, Lus10014731.g, Lus10039550.g, Lus10010236.g, Lus10015790.g, Lus10040315.g, Lus10037688.g, Lus10039870.g, Lus10021130.g,
Lus10032114.g, Lus10002880.g, Lus10032665.g, Lus10021227.g, Lus10039324.g, Lus10000858.g, Lus10013280.g, Lus10015912.g, Lus10015307.g, Lus10038762.g, Lus10007433.g, Lus10011477.g, Lus10034490.g, Lus10016767.g, Lus10014462.g, Lus10021965.g, Lus10010047.g, Lus10016525.g, Lus10038996.g, Lus10012302.g, Lus10024146.g, Lus10018823.g, Lus10017888.g, Lus10007577.g, Lus10015153.g,
Lus10005845.g, Lus10033580.g, Lus10025020.g, Lus10001844.g, Lus10009639.g, Lus10021692.g, Lus10027120.g, Lus10014089.g, Lus10014260.g, Lus10006525.g, Lus10016684.g, Lus10013569.g, Lus10003779.g, Lus10024210.g, Lus10019842.g, Lus10004538.g, Lus10011821.g, Lus10021123.g, Lus10013584.g, Lus10030285.g, Lus10015502.g, Lus10014173.g, Lus10027741.g, Lus10008435.g, Lus10034116.g,
Lus10042707.g, Lus10042865.g, Lus10028151.g, Lus10006160.g, Lus10041624.g, Lus10032341.g, Lus10029309.g, Lus10011794.g, Lus10024513.g, Lus10016126.g, Lus10033344.g, Lus10004554.g, Lus10004600.g, Lus10043337.g, Lus10024462.g, Lus10017948.g, Lus10003598.g, Lus10034577.g, Lus10036544.g, Lus10007226.g, Lus10020321.g, Lus10001329.g, Lus10035148.g, Lus10038716.g, Lus10020217.g,
Lus10031057.g, Lus10003891.g, Lus10013737.g, Lus10002187.g, Lus10007726.g, Lus10017544.g, Lus10033894.g, Lus10008242.g, Lus10012168.g, Lus10018787.g, Lus10015902.g, Lus10025638.g, Lus10001897.g, Lus10015640.g, Lus10000979.g, Lus10028337.g, Lus10012261.g, Lus10022393.g, Lus10030526.g, Lus10020171.g, Lus10004215.g, Lus10021304.g, Lus10031838.g, Lus10033602.g, Lus10004098.g,
Lus10038573.g, Lus10025902.g, Lus10013844.g, Lus10041460.g, Lus10012288.g, Lus10011318.g, Lus10012480.g, Lus10013788.g, Lus10030044.g, Lus10016857.g, Lus10020751.g, Lus10006390.g, Lus10010334.g, Lus10024324.g, Lus10015584.g, Lus10035491.g, Lus10043208.g, Lus10036218.g, Lus10001060.g, Lus10007394.g, Lus10011634.g, Lus10004367.g, Lus10003085.g, Lus10005369.g, Lus10043368.g,
Lus10008035.g, Lus10023639.g, Lus10017957.g, Lus10023404.g, Lus10001663.g, Lus10032397.g, Lus10042499.g, Lus10025884.g, Lus10026616.g, Lus10002046.g, Lus10023476.g, Lus10012229.g, Lus10039986.g, Lus10043426.g, Lus10030024.g, Lus10032485.g, Lus10038214.g, Lus10032499.g, Lus10005016.g, Lus10022485.g, Lus10035784.g, Lus10043184.g, Lus10026812.g, Lus10026996.g, Lus10035502.g,
Lus10032625.g, Lus10002499.g, Lus10033380.g, Lus10037211.g, Lus10004054.g, Lus10025679.g, Lus10007955.g, Lus10011398.g, Lus10023328.g, Lus10034188.g, Lus10034725.g, Lus10011872.g, Lus10025312.g, Lus10001762.g, Lus10030257.g, Lus10039076.g, Lus10029363.g, Lus10036839.g, Lus10024305.g, Lus10028106.g, Lus10041947.g, Lus10016954.g, Lus10006481.g, Lus10022390.g, Lus10009847.g,
Lus10041457.g, Lus10031791.g, Lus10001058.g, Lus10005023.g, Lus10008739.g, Lus10020707.g, Lus10023467.g, Lus10037342.g, Lus10013864.g, Lus10021124.g, Lus10009494.g, Lus10019026.g, Lus10006071.g, Lus10006416.g, Lus10031398.g, Lus10000123.g, Lus10037744.g, Lus10016807.g, Lus10026305.g, Lus10012921.g, Lus10021419.g, Lus10010922.g, Lus10037438.g, Lus10009622.g, Lus10002962.g,
Lus10033068.g, Lus10039185.g, Lus10014341.g, Lus10040694.g, Lus10020413.g, Lus10016950.g, Lus10037175.g, Lus10040775.g, Lus10011290.g, Lus10042110.g, Lus10033514.g, Lus10020909.g, Lus10011436.g, Lus10005371.g, Lus10018801.g, Lus10020983.g, Lus10017655.g, Lus10026244.g, Lus10029590.g, Lus10023424.g, Lus10026381.g, Lus10019754.g, Lus10000562.g, Lus10002895.g, Lus10008863.g,
Lus10038015.g, Lus10002056.g, Lus10038084.g, Lus10025793.g, Lus10032295.g, Lus10039214.g, Lus10016481.g, Lus10020880.g, Lus10036683.g, Lus10004901.g, Lus10035138.g, Lus10026596.g, Lus10018007.g, Lus10031062.g, Lus10018591.g, Lus10011828.g, Lus10004546.g, Lus10001913.g, Lus10010499.g, Lus10021893.g, Lus10022311.g, Lus10033785.g, Lus10020166.g, Lus10033499.g, Lus10028590.g,
Lus10009007.g, Lus10013704.g, Lus10042912.g, Lus10012972.g, Lus10031960.g, Lus10042318.g, Lus10008629.g, Lus10027690.g, Lus10039718.g, Lus10009683.g, Lus10021861.g, Lus10036100.g, Lus10037630.g, Lus10016026.g, Lus10016639.g, Lus10017167.g, Lus10007581.g, Lus10000265.g, Lus10012008.g, Lus10032500.g, Lus10033758.g, Lus10031612.g, Lus10014271.g, Lus10037033.g, Lus10035286.g,
Lus10028921.g, Lus10039631.g, Lus10008245.g, Lus10014153.g, Lus10018979.g, Lus10025443.g, Lus10040566.g, Lus10004157.g, Lus10016757.g, Lus10040801.g, Lus10019209.g, Lus10014338.g, Lus10021703.g, Lus10016391.g, Lus10017943.g, Lus10033960.g, Lus10029873.g, Lus10020075.g, Lus10006430.g, Lus10043342.g, Lus10027423.g, Lus10001425.g, Lus10027287.g, Lus10032600.g, Lus10006485.g,
Lus10014713.g, Lus10028001.g, Lus10042292.g, Lus10025368.g, Lus10033974.g, Lus10028866.g, Lus10041613.g, Lus10027211.g, Lus10006295.g, Lus10033052.g, Lus10010585.g, Lus10005918.g, Lus10024950.g, Lus10039564.g, Lus10021228.g, Lus10001660.g, Lus10024556.g, Lus10040211.g, Lus10001177.g, Lus10033495.g, Lus10038198.g, Lus10033742.g, Lus10002491.g, Lus10022726.g, Lus10019408.g,
Lus10008875.g, Lus10015086.g, Lus10004066.g, Lus10011281.g, Lus10031417.g, Lus10035690.g, Lus10012119.g, Lus10036335.g, Lus10029289.g, Lus10035750.g, Lus10028144.g, Lus10035441.g, Lus10034336.g, Lus10030628.g, Lus10036728.g, Lus10002605.g, Lus10001312.g, Lus10038751.g, Lus10010534.g, Lus10012538.g, Lus10006585.g, Lus10034736.g, Lus10000872.g, Lus10036340.g, Lus10032481.g,
Lus10043116.g, Lus10021127.g, Lus10034222.g, Lus10035764.g, Lus10017119.g, Lus10017147.g, Lus10020286.g, Lus10018135.g, Lus10024731.g, Lus10005329.g, Lus10000972.g, Lus10027024.g, Lus10042063.g, Lus10003139.g, Lus10034142.g, Lus10013458.g, Lus10038501.g, Lus10005489.g, Lus10039091.g, Lus10009051.g, Lus10005487.g, Lus10014733.g, Lus10002464.g, Lus10030739.g, Lus10030102.g,
Lus10041274.g, Lus10002921.g, Lus10014823.g, Lus10030212.g, Lus10011175.g, Lus10005198.g, Lus10010508.g, Lus10041595.g, Lus10033935.g, Lus10025511.g, Lus10031929.g, Lus10015655.g, Lus10010391.g, Lus10032408.g, Lus10013802.g, Lus10018178.g, Lus10030298.g, Lus10002862.g, Lus10007248.g, Lus10040238.g, Lus10029017.g, Lus10041359.g, Lus10006188.g, Lus10019825.g, Lus10025365.g,
Lus10006625.g, Lus10006587.g, Lus10022583.g, Lus10039170.g, Lus10018317.g, Lus10034489.g, Lus10029806.g, Lus10027761.g, Lus10041798.g, Lus10017996.g, Lus10032897.g, Lus10023234.g, Lus10015140.g, Lus10042039.g, Lus10004442.g, Lus10023143.g, Lus10018070.g, Lus10002785.g, Lus10011293.g, Lus10014037.g, Lus10021987.g, Lus10026206.g, Lus10014590.g, Lus10026792.g, Lus10012611.g,
Lus10018677.g, Lus10003157.g, Lus10034045.g, Lus10025294.g, Lus10003854.g, Lus10035222.g, Lus10007377.g, Lus10042606.g, Lus10006719.g, Lus10036519.g, Lus10043006.g, Lus10015257.g, Lus10009022.g, Lus10011110.g, Lus10023614.g, Lus10038829.g, Lus10036336.g, Lus10010607.g, Lus10004199.g, Lus10040298.g, Lus10038209.g, Lus10022687.g, Lus10034124.g, Lus10041335.g, Lus10011412.g,
Lus10038970.g, Lus10008980.g, Lus10014264.g, Lus10010068.g, Lus10002480.g, Lus10032357.g, Lus10014760.g, Lus10039475.g, Lus10039141.g, Lus10031854.g, Lus10021033.g, Lus10022261.g, Lus10021989.g, Lus10001917.g, Lus10030989.g, Lus10008804.g, Lus10004218.g, Lus10037430.g, Lus10024961.g, Lus10013747.g, Lus10023692.g, Lus10016474.g, Lus10021258.g, Lus10034435.g, Lus10025603.g,
Lus10028981.g, Lus10021090.g, Lus10017487.g, Lus10014659.g, Lus10007939.g, Lus10013791.g, Lus10020300.g, Lus10001692.g, Lus10028584.g, Lus10042281.g, Lus10033754.g, Lus10010942.g, Lus10008915.g, Lus10022908.g, Lus10031562.g, Lus10013165.g, Lus10039156.g, Lus10001737.g, Lus10001811.g, Lus10030232.g, Lus10033969.g, Lus10032728.g, Lus10032450.g, Lus10015729.g, Lus10033707.g,
Lus10036032.g, Lus10008299.g, Lus10002599.g, Lus10027098.g, Lus10041202.g, Lus10017768.g, Lus10032663.g, Lus10017021.g, Lus10037550.g, Lus10031928.g, Lus10017729.g, Lus10011755.g, Lus10030614.g, Lus10025651.g, Lus10040979.g, Lus10023486.g, Lus10038818.g, Lus10013002.g, Lus10020829.g, Lus10000555.g, Lus10033218.g, Lus10040512.g, Lus10000995.g, Lus10037611.g, Lus10028035.g,
Lus10007387.g, Lus10024793.g, Lus10023863.g, Lus10028390.g, Lus10035673.g, Lus10024494.g, Lus10023573.g, Lus10032508.g, Lus10026757.g, Lus10021974.g, Lus10034779.g, Lus10010952.g, Lus10027122.g, Lus10002489.g, Lus10032633.g, Lus10017942.g, Lus10020094.g, Lus10007615.g, Lus10001713.g, Lus10001802.g, Lus10035134.g, Lus10001674.g, Lus10007472.g, Lus10037883.g, Lus10042837.g,
Lus10016776.g, Lus10037658.g, Lus10005212.g, Lus10010707.g, Lus10038388.g, Lus10009817.g, Lus10020134.g, Lus10019672.g, Lus10001160.g, Lus10003599.g, Lus10030996.g, Lus10024659.g, Lus10026242.g, Lus10015116.g, Lus10032622.g, Lus10016529.g, Lus10029146.g, Lus10043351.g, Lus10019615.g, Lus10018633.g, Lus10015526.g, Lus10015587.g, Lus10013286.g, Lus10011153.g, Lus10038701.g,
Lus10026499.g, Lus10035051.g, Lus10020689.g, Lus10038074.g, Lus10014127.g, Lus10021619.g, Lus10001437.g, Lus10004009.g, Lus10041648.g, Lus10034897.g, Lus10016572.g, Lus10027385.g, Lus10042844.g, Lus10015143.g, Lus10002536.g, Lus10018440.g, Lus10037084.g, Lus10014552.g, Lus10028118.g, Lus10033378.g, Lus10025447.g, Lus10022542.g, Lus10003553.g, Lus10011054.g, Lus10040119.g,
Lus10016137.g, Lus10007484.g, Lus10029784.g, Lus10036221.g, Lus10005006.g, Lus10016615.g, Lus10034112.g, Lus10022085.g, Lus10030773.g, Lus10031059.g, Lus10011571.g, Lus10017104.g, Lus10023822.g, Lus10038136.g, Lus10005646.g, Lus10013977.g, Lus10004809.g, Lus10043357.g, Lus10011451.g, Lus10031279.g, Lus10016030.g, Lus10041470.g, Lus10024541.g, Lus10019444.g, Lus10035679.g,
Lus10027979.g, Lus10041119.g, Lus10024559.g, Lus10009112.g, Lus10008822.g, Lus10032658.g, Lus10027002.g, Lus10017495.g, Lus10006004.g, Lus10008556.g, Lus10010507.g, Lus10006967.g, Lus10039116.g, Lus10036604.g, Lus10008359.g, Lus10017562.g, Lus10004657.g, Lus10009861.g, Lus10029541.g, Lus10038596.g, Lus10030340.g, Lus10011218.g, Lus10025204.g, Lus10016874.g, Lus10022647.g,
Lus10019897.g, Lus10013384.g, Lus10019011.g, Lus10032657.g, Lus10027595.g, Lus10039387.g, Lus10005387.g, Lus10034272.g, Lus10024075.g, Lus10028751.g, Lus10032690.g, Lus10028178.g, Lus10042910.g, Lus10027442.g, Lus10022654.g, Lus10027459.g, Lus10012965.g, Lus10008354.g, Lus10041498.g, Lus10024487.g, Lus10014876.g, Lus10035826.g, Lus10022500.g, Lus10029582.g, Lus10007878.g,
Lus10039263.g, Lus10038260.g, Lus10035407.g, Lus10032138.g, Lus10036123.g, Lus10016642.g, Lus10036815.g, Lus10008274.g, Lus10010728.g, Lus10022763.g, Lus10033942.g, Lus10040492.g, Lus10032021.g, Lus10023489.g, Lus10013190.g, Lus10022617.g, Lus10000755.g, Lus10023646.g, Lus10027391.g, Lus10035120.g, Lus10018867.g, Lus10015406.g, Lus10034962.g, Lus10038890.g, Lus10016050.g,
Lus10020963.g, Lus10022655.g, Lus10021552.g, Lus10017701.g, Lus10001568.g, Lus10016000.g, Lus10009593.g, Lus10020806.g, Lus10042913.g, Lus10000891.g, Lus10032189.g, Lus10026290.g, Lus10027650.g, Lus10028236.g, Lus10028858.g, Lus10023929.g, Lus10008010.g, Lus10019308.g, Lus10018249.g, Lus10015853.g, Lus10034719.g, Lus10031679.g, Lus10011499.g, Lus10018270.g, Lus10021013.g,
Lus10028496.g, Lus10008940.g, Lus10016744.g, Lus10003249.g, Lus10030643.g, Lus10017874.g, Lus10031422.g, Lus10039647.g, Lus10010141.g, Lus10010451.g, Lus10006558.g, Lus10037653.g, Lus10029099.g, Lus10034240.g, Lus10021511.g, Lus10043183.g, Lus10023298.g, Lus10040030.g, Lus10000753.g, Lus10008012.g, Lus10042942.g, Lus10019941.g, Lus10018953.g, Lus10019907.g, Lus10024512.g,
Lus10039499.g, Lus10007977.g, Lus10005519.g, Lus10030190.g, Lus10010425.g, Lus10039791.g, Lus10003098.g, Lus10025139.g, Lus10041578.g, Lus10032961.g, Lus10008505.g, Lus10032692.g, Lus10001247.g, Lus10012832.g, Lus10008227.g, Lus10029438.g, Lus10035415.g, Lus10000959.g, Lus10040852.g, Lus10015931.g, Lus10017443.g, Lus10034068.g, Lus10019253.g, Lus10007232.g, Lus10024297.g,
Lus10042702.g, Lus10019352.g, Lus10004472.g, Lus10031983.g, Lus10040345.g, Lus10008947.g, Lus10016295.g, Lus10021665.g, Lus10008988.g, Lus10043420.g, Lus10027538.g, Lus10001264.g, Lus10018046.g, Lus10008190.g, Lus10005080.g, Lus10034444.g, Lus10023575.g, Lus10000495.g, Lus10037192.g, Lus10021424.g, Lus10009405.g, Lus10003042.g, Lus10007031.g, Lus10006504.g, Lus10033228.g,
Lus10011660.g, Lus10021267.g, Lus10028752.g, Lus10013873.g, Lus10015687.g, Lus10025733.g, Lus10011193.g, Lus10037833.g, Lus10037943.g, Lus10022148.g, Lus10034290.g, Lus10000889.g, Lus10012563.g, Lus10029592.g, Lus10001970.g, Lus10008851.g, Lus10015731.g, Lus10030305.g, Lus10034072.g, Lus10000896.g, Lus10040113.g, Lus10029969.g, Lus10012942.g, Lus10026027.g, Lus10026369.g,
Lus10028932.g, Lus10019220.g, Lus10031287.g, Lus10034705.g, Lus10038217.g, Lus10006847.g, Lus10028670.g, Lus10002177.g, Lus10010605.g, Lus10039218.g, Lus10023742.g, Lus10008076.g, Lus10007272.g, Lus10025504.g, Lus10013638.g, Lus10011222.g, Lus10038735.g, Lus10026863.g, Lus10032030.g, Lus10008420.g, Lus10043388.g, Lus10022295.g, Lus10007816.g, Lus10022072.g, Lus10010268.g,
Lus10002368.g, Lus10006024.g, Lus10032776.g, Lus10027548.g, Lus10011738.g, Lus10042541.g, Lus10035711.g, Lus10043198.g, Lus10011211.g, Lus10017460.g, Lus10009805.g, Lus10015192.g, Lus10009821.g, Lus10002913.g, Lus10018836.g, Lus10030816.g, Lus10012827.g, Lus10042083.g, Lus10001956.g, Lus10021977.g, Lus10016458.g, Lus10010218.g, Lus10012846.g, Lus10038936.g, Lus10039708.g,
Lus10019273.g, Lus10009339.g, Lus10017632.g, Lus10032643.g, Lus10014001.g, Lus10030134.g, Lus10043378.g, Lus10022333.g, Lus10035656.g, Lus10009134.g, Lus10011490.g, Lus10003040.g, Lus10020619.g, Lus10032344.g, Lus10025839.g, Lus10033986.g, Lus10030186.g, Lus10004179.g, Lus10040849.g, Lus10032033.g, Lus10033429.g, Lus10039882.g, Lus10031921.g, Lus10032054.g, Lus10023716.g,
Lus10007282.g, Lus10014890.g, Lus10022853.g, Lus10022756.g, Lus10039176.g, Lus10027266.g, Lus10000462.g, Lus10010887.g, Lus10010150.g, Lus10033255.g, Lus10018758.g, Lus10003452.g, Lus10015313.g, Lus10015055.g, Lus10043317.g, Lus10026994.g, Lus10041837.g, Lus10005019.g, Lus10027700.g, Lus10039956.g, Lus10036097.g, Lus10009121.g, Lus10017564.g, Lus10007054.g, Lus10031877.g,
Lus10026192.g, Lus10039366.g, Lus10015664.g, Lus10041829.g, Lus10026222.g, Lus10042645.g, Lus10019277.g, Lus10005518.g, Lus10017514.g, Lus10000402.g, Lus10032270.g, Lus10012071.g, Lus10036409.g, Lus10016237.g, Lus10007757.g, Lus10007791.g, Lus10042528.g, Lus10024741.g, Lus10009636.g, Lus10042858.g, Lus10038870.g, Lus10042828.g, Lus10024748.g, Lus10028374.g, Lus10022324.g,
Lus10014783.g, Lus10002769.g, Lus10016397.g, Lus10030454.g, Lus10024851.g, Lus10034728.g, Lus10007983.g, Lus10005228.g, Lus10015228.g, Lus10040488.g, Lus10009080.g, Lus10029140.g, Lus10008621.g, Lus10004362.g, Lus10013278.g, Lus10003573.g, Lus10015721.g, Lus10031309.g, Lus10020762.g, Lus10011551.g, Lus10036926.g, Lus10009695.g, Lus10011194.g, Lus10008681.g, Lus10040893.g,
Lus10027885.g, Lus10031882.g, Lus10025300.g, Lus10031023.g, Lus10013681.g, Lus10019428.g, Lus10040006.g, Lus10020553.g, Lus10008935.g, Lus10033187.g, Lus10032203.g, Lus10030992.g, Lus10002535.g, Lus10026731.g, Lus10019985.g, Lus10042370.g, Lus10008141.g, Lus10042583.g, Lus10025956.g, Lus10008737.g, Lus10027099.g, Lus10037785.g, Lus10010786.g, Lus10019054.g, Lus10030169.g,
Lus10032104.g, Lus10009531.g, Lus10027482.g, Lus10027434.g, Lus10025951.g, Lus10011317.g, Lus10001355.g, Lus10007159.g, Lus10026151.g, Lus10013674.g, Lus10036002.g, Lus10028776.g, Lus10009074.g, Lus10042086.g, Lus10021412.g, Lus10039357.g, Lus10038955.g, Lus10000520.g, Lus10004930.g, Lus10015538.g, Lus10012770.g, Lus10028968.g, Lus10041371.g, Lus10005185.g, Lus10005998.g,
Lus10010670.g, Lus10011307.g, Lus10032893.g, Lus10014195.g, Lus10025783.g, Lus10018852.g, Lus10032597.g, Lus10020794.g, Lus10011335.g, Lus10007202.g, Lus10033225.g, Lus10022714.g, Lus10011001.g, Lus10013361.g, Lus10038749.g, Lus10033446.g, Lus10003841.g, Lus10026924.g, Lus10022699.g, Lus10024344.g, Lus10043122.g, Lus10037664.g, Lus10030958.g, Lus10026428.g, Lus10008358.g,
Lus10037915.g, Lus10011917.g, Lus10003150.g, Lus10029116.g, Lus10001841.g, Lus10023401.g, Lus10021942.g, Lus10017196.g, Lus10030776.g, Lus10004755.g, Lus10012255.g, Lus10013574.g, Lus10004091.g, Lus10031769.g, Lus10007386.g, Lus10002678.g, Lus10032391.g, Lus10018841.g, Lus10039058.g, Lus10000944.g, Lus10034052.g, Lus10011933.g, Lus10003562.g, Lus10023869.g, Lus10025968.g,
Lus10019494.g, Lus10022323.g, Lus10038271.g, Lus10012296.g, Lus10041673.g, Lus10028955.g, Lus10019285.g, Lus10021225.g, Lus10000484.g, Lus10010929.g, Lus10038984.g, Lus10015724.g, Lus10027539.g, Lus10008096.g, Lus10041134.g, Lus10033215.g, Lus10029252.g, Lus10007356.g, Lus10026609.g, Lus10027587.g, Lus10005447.g, Lus10012250.g, Lus10028583.g, Lus10010551.g, Lus10034113.g,
Lus10041480.g, Lus10018323.g, Lus10000533.g, Lus10012556.g, Lus10042680.g, Lus10028965.g, Lus10013465.g, Lus10034135.g, Lus10037713.g, Lus10028297.g, Lus10007976.g, Lus10030644.g, Lus10015021.g, Lus10038256.g, Lus10003465.g, Lus10039983.g, Lus10017407.g, Lus10041728.g, Lus10026768.g, Lus10034682.g, Lus10041533.g, Lus10003366.g, Lus10022330.g, Lus10013620.g, Lus10032160.g,
Lus10032698.g, Lus10015304.g, Lus10035904.g, Lus10043119.g, Lus10029845.g, Lus10038406.g, Lus10041843.g, Lus10009360.g, Lus10025953.g, Lus10018755.g, Lus10036325.g, Lus10013251.g, Lus10011549.g, Lus10019338.g, Lus10010727.g, Lus10036788.g, Lus10008052.g, Lus10033402.g, Lus10016094.g, Lus10017750.g, Lus10007003.g, Lus10016761.g, Lus10031881.g, Lus10027247.g, Lus10036801.g,
Lus10040894.g, Lus10026039.g, Lus10028280.g, Lus10035712.g, Lus10023221.g, Lus10005419.g, Lus10008350.g, Lus10040076.g, Lus10024310.g, Lus10020684.g, Lus10016068.g, Lus10042883.g, Lus10036085.g, Lus10005733.g, Lus10037334.g, Lus10037959.g, Lus10013533.g, Lus10042713.g, Lus10032293.g, Lus10040669.g, Lus10003541.g, Lus10008884.g, Lus10038652.g, Lus10026946.g, Lus10037924.g,
Lus10040922.g, Lus10030899.g, Lus10040560.g, Lus10041278.g, Lus10041786.g, Lus10023574.g, Lus10020652.g, Lus10004171.g, Lus10015218.g, Lus10003745.g, Lus10024914.g, Lus10025746.g, Lus10002129.g, Lus10016088.g, Lus10011270.g, Lus10025880.g, Lus10034615.g, Lus10028680.g, Lus10033151.g, Lus10027703.g, Lus10028843.g, Lus10007613.g, Lus10027354.g, Lus10013488.g, Lus10022334.g,
Lus10008172.g, Lus10018239.g, Lus10029904.g, Lus10033749.g, Lus10035952.g, Lus10036691.g, Lus10034811.g, Lus10014832.g, Lus10000659.g, Lus10027993.g, Lus10035067.g, Lus10033488.g, Lus10037925.g, Lus10022920.g, Lus10006642.g, Lus10015026.g, Lus10031510.g, Lus10008511.g, Lus10001320.g, Lus10007725.g, Lus10005583.g, Lus10036480.g, Lus10021241.g, Lus10010075.g, Lus10029761.g,
Lus10000526.g, Lus10040192.g, Lus10024209.g, Lus10026948.g, Lus10012335.g, Lus10023115.g, Lus10015072.g, Lus10024241.g, Lus10018695.g, Lus10036211.g, Lus10004008.g, Lus10008380.g, Lus10015484.g, Lus10007512.g, Lus10028485.g, Lus10021781.g, Lus10005491.g, Lus10033149.g, Lus10004949.g, Lus10006982.g, Lus10014126.g, Lus10039322.g, Lus10043272.g, Lus10028878.g, Lus10004694.g,
Lus10034149.g, Lus10024856.g, Lus10036382.g, Lus10026337.g, Lus10025237.g, Lus10010365.g, Lus10041328.g, Lus10039352.g, Lus10014634.g, Lus10041441.g, Lus10033828.g, Lus10034194.g, Lus10043444.g, Lus10012395.g, Lus10037136.g, Lus10021286.g, Lus10013608.g, Lus10035089.g, Lus10019248.g, Lus10010443.g, Lus10034679.g, Lus10026860.g, Lus10022472.g, Lus10013683.g, Lus10030948.g,
Lus10015302.g, Lus10031649.g, Lus10027318.g, Lus10041566.g, Lus10001628.g, Lus10030717.g, Lus10000341.g, Lus10042846.g, Lus10006977.g, Lus10019670.g, Lus10035256.g, Lus10009402.g, Lus10026148.g, Lus10041727.g, Lus10003827.g, Lus10021283.g, Lus10019157.g, Lus10005216.g, Lus10029834.g, Lus10028348.g, Lus10028158.g, Lus10028257.g, Lus10025071.g, Lus10038911.g, Lus10042262.g,
Lus10036395.g, Lus10037167.g, Lus10024928.g, Lus10021812.g, Lus10031104.g, Lus10034571.g, Lus10008094.g, Lus10016478.g, Lus10032136.g, Lus10023144.g, Lus10024248.g, Lus10020754.g, Lus10001126.g, Lus10038755.g, Lus10025279.g, Lus10010798.g, Lus10023479.g, Lus10009947.g, Lus10001487.g, Lus10016007.g, Lus10028599.g, Lus10035901.g, Lus10037563.g, Lus10027683.g, Lus10010841.g,
Lus10001318.g, Lus10004246.g, Lus10027195.g, Lus10042335.g, Lus10000381.g, Lus10021729.g, Lus10040361.g, Lus10002918.g, Lus10012274.g, Lus10010694.g, Lus10016489.g, Lus10019025.g, Lus10009139.g, Lus10003630.g, Lus10000300.g, Lus10019337.g, Lus10001370.g, Lus10000937.g, Lus10014852.g, Lus10007879.g, Lus10002230.g, Lus10037908.g, Lus10001657.g, Lus10014915.g, Lus10031684.g,
Lus10037602.g, Lus10016863.g, Lus10016747.g, Lus10004550.g, Lus10032038.g, Lus10011344.g, Lus10042365.g, Lus10041925.g, Lus10029988.g, Lus10011371.g, Lus10020222.g, Lus10005060.g, Lus10024711.g, Lus10009247.g, Lus10039551.g, Lus10022198.g, Lus10042770.g, Lus10017466.g, Lus10034443.g, Lus10016846.g, Lus10024642.g, Lus10005231.g, Lus10021587.g, Lus10000905.g, Lus10007151.g,
Lus10024268.g, Lus10013417.g, Lus10030870.g, Lus10041431.g, Lus10020712.g, Lus10000989.g, Lus10023724.g, Lus10028591.g, Lus10026573.g, Lus10019325.g, Lus10040091.g, Lus10016966.g, Lus10001452.g, Lus10031675.g, Lus10037459.g, Lus10018727.g, Lus10011785.g, Lus10039358.g, Lus10025285.g, Lus10015996.g, Lus10001240.g, Lus10029345.g, Lus10014600.g, Lus10008478.g, Lus10037407.g,
Lus10015624.g, Lus10006679.g, Lus10023335.g, Lus10036967.g, Lus10001563.g, Lus10036426.g, Lus10019968.g, Lus10005839.g, Lus10017322.g, Lus10035311.g, Lus10039641.g, Lus10005319.g, Lus10004219.g, Lus10022649.g, Lus10032548.g, Lus10029191.g, Lus10038083.g, Lus10010806.g, Lus10034358.g, Lus10028288.g, Lus10021061.g, Lus10007724.g, Lus10013179.g, Lus10013586.g, Lus10016518.g,
Lus10016835.g, Lus10042774.g, Lus10039146.g, Lus10025459.g, Lus10015054.g, Lus10018411.g, Lus10023656.g, Lus10007731.g, Lus10021669.g, Lus10022097.g, Lus10040302.g, Lus10002581.g, Lus10022010.g, Lus10018041.g, Lus10035808.g, Lus10021756.g, Lus10017641.g, Lus10009854.g, Lus10014506.g, Lus10010442.g, Lus10027802.g, Lus10019790.g, Lus10018708.g, Lus10023828.g, Lus10005459.g,
Lus10020916.g, Lus10015909.g, Lus10041637.g, Lus10040234.g, Lus10012970.g, Lus10002282.g, Lus10001436.g, Lus10035020.g, Lus10007379.g, Lus10038340.g, Lus10010498.g, Lus10014980.g, Lus10028249.g, Lus10006757.g, Lus10018240.g, Lus10019739.g, Lus10015258.g, Lus10031625.g, Lus10003496.g, Lus10023659.g, Lus10015879.g, Lus10018025.g, Lus10006279.g, Lus10005308.g, Lus10042977.g,
Lus10039235.g, Lus10001608.g, Lus10042824.g, Lus10032611.g, Lus10018099.g, Lus10024894.g, Lus10034363.g, Lus10020913.g, Lus10005389.g, Lus10006470.g, Lus10009576.g, Lus10007578.g, Lus10034961.g, Lus10021197.g, Lus10008451.g, Lus10031561.g, Lus10033095.g, Lus10020554.g, Lus10034974.g, Lus10035188.g, Lus10024482.g, Lus10027077.g, Lus10029942.g, Lus10029042.g, Lus10034600.g,
Lus10001501.g, Lus10042954.g, Lus10028766.g, Lus10014154.g, Lus10011020.g, Lus10011186.g, Lus10015656.g, Lus10022181.g, Lus10034748.g, Lus10027344.g, Lus10011693.g, Lus10019115.g, Lus10033570.g, Lus10024542.g, Lus10017626.g, Lus10041388.g, Lus10015119.g, Lus10024407.g, Lus10011123.g, Lus10002481.g, Lus10038711.g, Lus10023390.g, Lus10024571.g, Lus10038355.g, Lus10023995.g,
Lus10036039.g, Lus10026849.g, Lus10003513.g, Lus10031644.g, Lus10008719.g, Lus10015438.g, Lus10025133.g, Lus10041532.g, Lus10013765.g, Lus10010305.g, Lus10036031.g, Lus10035605.g, Lus10006766.g, Lus10017532.g, Lus10042279.g, Lus10024004.g, Lus10008003.g, Lus10029769.g, Lus10006247.g, Lus10003670.g, Lus10005068.g, Lus10037403.g, Lus10002253.g, Lus10018322.g, Lus10010967.g

Regulon: Lus10028244.g targets
